Organism: Homo sapiens

Predicted complexes listed under this subunit:
[this subunit], COQ7 [hu.MAP3]
[this subunit], MRPL15 [hu.MAP3]
MRPS12, [this subunit], MRPS11, MRPS6, TRA2A, MCAT, ZC3H3, NOA1, MRPS24, MRPS26, METTL17, AURKAIP1, ZNF777 [hu.MAP3]

Subunit: MRPL3